A KEGG organism pathway
Organism: Nocardioides coralli (Prokaryotes > Bacteria > Actinomycetota > Nocardioides)
Projected from a reference pathway through KEGG orthologs, so not all of it need apply to this organism.

Reactions:
1,2-Dichloroethane => 2-Chloroethanol. 1,2-Dichloroethane + H2O <=> 2-Chloroethanol + Hydrochloric acid (R05284, EC 3.8.1.5). Catalysed by haloalkane dehalogenase: K6T13_03275.
Chloroacetaldehyde => Chloroacetic acid. Chloroacetaldehyde + NAD+ + H2O <=> Chloroacetic acid + NADH + H+ (R05286, EC 1.2.1.3). Catalysed by aldehyde dehydrogenase (NAD+): K6T13_04415.
Chloroacetic acid => Glycolate. Chloroacetic acid + H2O <=> Glycolate + Hydrochloric acid (R05287, EC 3.8.1.2). Catalysed by 2-haloacid dehalogenase: K6T13_00475, K6T13_16805.
trans-1,3-Dichloropropene => trans-3-Chloro-2-propene-1-ol. trans-1,3-Dichloropropene + H2O <=> trans-3-Chloro-2-propene-1-ol + Hydrochloric acid (R05367, EC 3.8.1.5). Catalysed by haloalkane dehalogenase: K6T13_03275.
trans-3-Chloroallyl aldehyde => trans-3-Chloroacrylic acid. trans-3-Chloroallyl aldehyde + H2O <=> trans-3-Chloroacrylic acid + 2 H+ (R05237, EC 1.2.1.3). Catalysed by aldehyde dehydrogenase (NAD+): K6T13_04415.
cis-1,3-Dichloropropene => cis-3-Chloro-2-propene-1-ol. cis-1,3-Dichloropropene + H2O <=> cis-3-Chloro-2-propene-1-ol + Hydrochloric acid (R05368, EC 3.8.1.5). Catalysed by haloalkane dehalogenase: K6T13_03275.
cis-3-Chloroallyl aldehyde => cis-3-Chloroacrylic acid. cis-3-Chloroallyl aldehyde + H2O <=> cis-3-Chloroacrylic acid + 2 H+ (R05238, EC 1.2.1.3). Catalysed by aldehyde dehydrogenase (NAD+): K6T13_04415.

The pathway described above: Chloroalkane and chloroalkene degradation - Nocardioides coralli
KEGG pathway ncq00625
Class: Metabolism > Xenobiotics biodegradation and metabolism
